# Protein modification > phosphorylation > protein aspartate phosphatase superfamily > FCP phosphatase families > subcluster I phosphatase

Organism: Calamus simplicifolius
Source: MapMan bin assignment (PLAZA 5.0)

Genes assigned to this bin (3):
- CALSI_Maker00004663
- CALSI_Maker00016571
- CALSI_Maker00028382

Identifier: 18.4.26.1.7
Parent bin: Protein modification > phosphorylation > protein aspartate phosphatase superfamily > FCP phosphatase families
